Biosynthesis of unsaturated fatty acids - Tetranychus urticae (two-spotted spider mite)
KEGG pathway tut01040
Organism: Tetranychus urticae (two-spotted spider mite) (Eukaryotes > Animals > other Arthropods > Chelicerates)
Derived from the reference map by orthology, which does not show that the pathway is active here.
Class: Metabolism > Lipid metabolism

beta-Oxidation, peroxisome, VLCFA (module M00861, partly present)
Step 1: (6Z,9Z,12Z,15Z,18Z,21Z)-Tetracosahexaenoyl-CoA => (2E,6Z,9Z,12Z,15Z,18Z,21Z)-Tetracosaheptaenoyl-CoA. (6Z,9Z,12Z,15Z,18Z,21Z)-Tetracosahexaenoyl-CoA + Oxygen <=> (2E,6Z,9Z,12Z,15Z,18Z,21Z)-Tetracosaheptaenoyl-CoA + Hydrogen peroxide (R07934, EC 1.3.3.6). Catalysed by acyl-CoA oxidase: 107370354, 107370355, 107369281.
Step 2: (2E,6Z,9Z,12Z,15Z,18Z,21Z)-Tetracosaheptaenoyl-CoA => (3R,6Z,9Z,12Z,15Z,18Z,21Z)-3-Hydroxytetracosahexaenoyl-CoA. Reaction R07935. No gene is listed for this step.
Step 3: (3R,6Z,9Z,12Z,15Z,18Z,21Z)-3-Hydroxytetracosahexaenoyl-CoA => (6Z,9Z,12Z,15Z,18Z,21Z)-3-Oxotetracosahexaenoyl-CoA. Reaction R07936. No gene is listed for this step.
Step 4: (6Z,9Z,12Z,15Z,18Z,21Z)-3-Oxotetracosahexaenoyl-CoA => (4Z,7Z,10Z,13Z,16Z,19Z)-Docosahexaenoyl-CoA. (4Z,7Z,10Z,13Z,16Z,19Z)-Docosahexaenoyl-CoA + Acetyl-CoA <=> CoA + (6Z,9Z,12Z,15Z,18Z,21Z)-3-Oxotetracosahexaenoyl-CoA (R07937, EC 2.3.1.176). Catalysed by sterol carrier protein 2: 107367461.
Step 5: New starting compound: (6Z,9Z,12Z,15Z,18Z)-Tetracosapentaenoyl-CoA => (2E,6Z,9Z,12Z,15Z,18Z)-Tetracosahexaenoyl-CoA. (6Z,9Z,12Z,15Z,18Z)-Tetracosapentaenoyl-CoA + Oxygen <=> (2E,6Z,9Z,12Z,15Z,18Z)-Tetracosahexaenoyl-CoA + Hydrogen peroxide (R07950, EC 1.3.3.6). Catalysed by acyl-CoA oxidase: 107370354, 107370355, 107369281.
Step 6: (2E,6Z,9Z,12Z,15Z,18Z)-Tetracosahexaenoyl-CoA => (3R,6Z,9Z,12Z,15Z,18Z)-3-Hydroxytetracosapentaenoyl-CoA. Reaction R07951. No gene is listed for this step.
Step 7: (3R,6Z,9Z,12Z,15Z,18Z)-3-Hydroxytetracosapentaenoyl-CoA => (6Z,9Z,12Z,15Z,18Z)-3-Oxotetracosapentaenoyl-CoA. Reaction R07952. No gene is listed for this step.
Step 8: (6Z,9Z,12Z,15Z,18Z)-3-Oxotetracosapentaenoyl-CoA => (4Z,7Z,10Z,13Z,16Z)-Docosapentaenoyl-CoA. (4Z,7Z,10Z,13Z,16Z)-Docosapentaenoyl-CoA + Acetyl-CoA <=> CoA + (6Z,9Z,12Z,15Z,18Z)-3-Oxotetracosapentaenoyl-CoA (R07953, EC 2.3.1.176). Catalysed by sterol carrier protein 2: 107367461.

Further reactions
- Palmitoyl-CoA => 3-Oxostearoyl-CoA + CO2 + CoA. Malonyl-CoA + Palmitoyl-CoA <=> 3-Oxostearoyl-CoA + CoA + CO2 (R07758, EC 2.3.1.199). Catalysed by elongation of very long chain fatty acids protein 6: 107362910, 107365107, 107371763, 107368612, 107365938.
- 3-Oxostearoyl-CoA + NADPH + H+ => NADP+ + 3-Hydroxyoctadecanoyl-CoA. 3-Oxostearoyl-CoA + NADPH + H+ <=> 3-Hydroxyoctadecanoyl-CoA + NADP+ (R07759, EC 1.1.1.330). Catalysed by 17beta-estradiol 17-dehydrogenase / very-long-chain 3-oxoacyl-CoA reductase: 107360802.
- 3-Hydroxyoctadecanoyl-CoA => (2E)-Octadecenoyl-CoA. 3-Hydroxyoctadecanoyl-CoA <=> (2E)-Octadecenoyl-CoA + H2O (R07760, EC 4.2.1.134). Catalysed by very-long-chain (3R)-3-hydroxyacyl-CoA dehydratase: Hacd1 (107364580), Hacd2 (107368497), 107368141.
- NADPH + H+ + (2E)-Octadecenoyl-CoA => Stearoyl-CoA. (2E)-Octadecenoyl-CoA + NADPH + H+ <=> Stearoyl-CoA + NADP+ (R07761, EC 1.3.1.93). Catalysed by very-long-chain enoyl-CoA reductase: Sc2 (107369209).
- Stearoyl-CoA => Oleoyl-CoA. Stearoyl-CoA + 2 Ferrocytochrome b5 + Oxygen + 2 H+ <=> Oleoyl-CoA + 2 Ferricytochrome b5 + 2 H2O (R02222, EC 1.14.19.1). Catalysed by stearoyl-CoA desaturase (Delta-9 desaturase): 107360123, 107359739, 107363189, 107361577, 107362727, 107364267, 107364655, 107367690, 107371065, 107365608, 107366863, 107368428, 107366559.
- Palmitoyl-CoA => Palmitoleoyl-CoA. Palmitoyl-CoA + 2 Ferrocytochrome b5 + Oxygen + 2 H+ <=> Palmitoleoyl-CoA + 2 Ferricytochrome b5 + 2 H2O (R12173, EC 1.14.19.1). Catalysed by stearoyl-CoA desaturase (Delta-9 desaturase): 107360123, 107359739, 107363189, 107361577, 107362727, 107364267, 107364655, 107367690, 107371065, 107365608, 107366863, 107368428, 107366559.

Other genes on the map
- 107359721: elongation of very long chain fatty acids protein AAEL008004 [K10247; EC 2.3.1.199]
- 107363070: elongation of very long chain fatty acids protein 1 [K10247; EC 2.3.1.199]
- 107371135: elongation of very long chain fatty acids protein 1 [K10247; EC 2.3.1.199]
- 107369340: uncharacterized protein LOC107369340 [K10247; EC 2.3.1.199]
- 107371905: elongation of very long chain fatty acids protein 1-like [K10247; EC 2.3.1.199]
- 107359173: elongation of very long chain fatty acids protein AAEL008004 [K10249; EC 2.3.1.199]
- 107364319: elongation of very long chain fatty acids protein 1 [K10249; EC 2.3.1.199]
- 107369823: elongation of very long chain fatty acids protein AAEL008004 [K10249; EC 2.3.1.199]
- 107365149: elongation of very long chain fatty acids protein AAEL008004-like [K10250; EC 2.3.1.199]
- 107359998: elongation of very long chain fatty acids protein AAEL008004-like [K10250; EC 2.3.1.199]
- 107362953: elongation of very long chain fatty acids protein AAEL008004 [K10250; EC 2.3.1.199]
- 107365666: elongation of very long chain fatty acids protein AAEL008004 [K10250; EC 2.3.1.199]

Modules complete in this genome
- Fatty acid elongation in endoplasmic reticulum (M00415)
